L-kynurenine degradation in Sylvia atricapilla

Class: Amino-acid degradation. Proteins placed by automatic annotation (unreviewed entries).

Sub-pathway: kynurenate from L-kynurenine
Step 1 of 2: kynurenine--oxoglutarate transaminase (EC 2.6.1.7); cysteine-S-conjugate beta-lyase (EC 4.4.1.13); kynurenine--glyoxylate transaminase (EC 2.6.1.63). Genes: Kyat3 (SYLATR_R03655, A0A7K7EAE3)
  L-kynurenine + 2-oxoglutarate = kynurenate + L-glutamate + H2O [RHEA:65560]
  an S-substituted L-cysteine + H2O = a thiol + pyruvate + NH4(+) [RHEA:18121]
  L-kynurenine + glyoxylate = kynurenate + glycine + H2O [RHEA:65896]
  3-hydroxy-L-kynurenine + glyoxylate = xanthurenate + glycine + H2O [RHEA:65900]
